KDO(2)-lipid A biosynthesis in Spongiibacter nanhainus

Class: Glycolipid biosynthesis. Proteins placed by automatic annotation (unreviewed entries).

Other members. Genes: acpP (I6N98_08610, A0A7T4R3X8)
